MapMan bin: Protein modification > cysteine disulfide formation > chloroplast > thiol-disulfide oxidoreductase (LTO1)
Species: Brachypodium distachyon
Database: MapMan bin assignment (PLAZA 5.0)
Identifier: 18.12.2.1
Parent bin: Protein modification > cysteine disulfide formation > chloroplast

Genes assigned to this bin (1):
- LOC100825344 (thiol-disulfide oxidoreductase LTO1)
